Pyruvate fermentation to lactate in Heyndrickxia ginsengihumi

Class: Fermentation. Proteins placed by automatic annotation (unreviewed entries).

Sub-pathway: (S)-lactate from pyruvate
Step 1 of 1: L-lactate dehydrogenase (EC 1.1.1.27). Genes: ldh (G4D61_08015, A0A6M0P5B7)
  (S)-lactate + NAD(+) = pyruvate + NADH + H(+) [RHEA:23444]
